EMBL GEMs Spirochaeta lutea JC230: Transport, Outer Membrane
Organism: Spirochaeta lutea JC230
11 reactions and 3 genes.
The model file names no subsystems; reactions are grouped by the subsystem or pathway that their identifiers have in BiGG, VMH, KEGG or MetaCyc, so a group may be only a fragment of its pathway.

- 3-Oxoadipate [extracellular space] ⇌ 3-Oxoadipate [periplasm]. 3OXOADPt LPAREN ex RPAREN, no gene assigned.
- Arsenate [extracellular space] ⇌ Arsenate [periplasm]. Arsenate transporter (extracellular to periplasm), encoded by WP_052078642.1.
- Choline sulfate [extracellular space] ⇌ Choline sulfate [periplasm]. CHOLS LPAREN ex RPAREN, encoded by WP_037548596.1.
- Fe-enterobactin [extracellular space] + H+ [periplasm] → H+ [cytosol] + Fe-enterobactin [periplasm]. Fe-enterobactin transport via ton system (extracellular), no gene assigned.
- Guanine [extracellular space] ⇌ Guanine [periplasm]. Guanine transport via diffusion (extracellular to periplasm), encoded by WP_052078642.1.
- Bicarbonate [extracellular space] ⇌ Bicarbonate [periplasm]. Bicarbonate transport via diffusion (extracellular to periplasm), no gene assigned.
- 4-Hydroxyphenylacetate [extracellular space] ⇌ 4-Hydroxyphenylacetate [periplasm]. 4-hydroxyphenylacetate transport via diffusion (extracellular to periplasm), encoded by WP_037548129.1.
- Oxalate [extracellular space] ⇌ Oxalate [periplasm]. Oxalate:Formate antiporter (extracellular to periplasm), encoded by WP_052078642.1.
- H+ [periplasm] + Salmochelin-S4-Fe-III [extracellular space] → H+ [cytosol] + Salmochelin-S4-Fe-III [periplasm]. Salmochelin S4 Fe III transport via ton system extracellular, no gene assigned.
- Toluene [extracellular space] ⇌ Toluene [periplasm]. Toluene  outer membrane porin transport, encoded by WP_052078642.1.
- Tetradecenoate (n-C14:1) [extracellular space] → Tetradecenoate (n-C14:1) [periplasm]. Tetradecenoate transport via facilitated irreversible diffusion (extracellular to periplasm), no gene assigned.